Organism: Grimontia sedimenti. Proteins placed by automatic annotation (unreviewed entries).

Sub-pathway: 3,4-dihydroxybenzoate from 3-dehydroquinate
Step 2 of 2: 3-dehydroshikimate dehydratase (EC 4.2.1.118). Genes: G5S52_06985 (A0A6M1RMZ5)
  3-dehydroshikimate = 3,4-dihydroxybenzoate + H2O [RHEA:24848]

Pathway: 3,4-dihydroxybenzoate biosynthesis (aromatic compound metabolism) in Grimontia sedimenti.
